A KEGG organism pathway
Organism: Poecilia mexicana (shortfin molly) (Eukaryotes > Animals > Fishes > other Teleostei)
The steps and any description are KEGG's general ones. This genome's genes are matched to them by orthology.

Reactions:
  Succinate + Quinone => Fumarate + Hydroquinone. Quinone + Succinate <=> Hydroquinone + Fumarate (R02164, EC 1.3.5.1). Catalysed by succinate dehydrogenase (ubiquinone) flavoprotein subunit: sdha (106928709); succinate dehydrogenase (ubiquinone) iron-sulfur subunit: 106928075, sdhb (106929635); succinate dehydrogenase (ubiquinone) cytochrome b560 subunit: sdhc (106933344); succinate dehydrogenase (ubiquinone) membrane anchor subunit: sdhd (106911402).
  Ubiquinone + NADH + H+ => Ubiquinol + NAD+. Ubiquinone + NADH + H+ + 4 H+ <=> Ubiquinol + NAD+ + 4 H+ (R11945, EC 7.1.1.2). Catalysed by NADH dehydrogenase (ubiquinone) Fe-S protein 1: 106907191, ndufs1 (106926434), ndufs1 (106926553); NADH dehydrogenase (ubiquinone) Fe-S protein 2: ndufs2 (106920526); NADH dehydrogenase (ubiquinone) Fe-S protein 3: ndufs3 (106932795); NADH dehydrogenase (ubiquinone) Fe-S protein 7: ndufs7 (106920104); NADH dehydrogenase (ubiquinone) Fe-S protein 8: ndufs8b (106907034), ndufs8 (106924940); NADH dehydrogenase (ubiquinone) flavoprotein 1: ndufv1 (106919953), 106922014; NADH dehydrogenase (ubiquinone) flavoprotein 2: ndufv2 (106921610).
  Ubiquinone + Succinate <=> Ubiquinol + Fumarate (R13223, EC 1.3.5.1). Catalysed by succinate dehydrogenase (ubiquinone) flavoprotein subunit: sdha; succinate dehydrogenase (ubiquinone) iron-sulfur subunit: 106928075, sdhb.

Other genes on the map:
  106918864: cytochrome b-c1 complex subunit Rieske, mitochondrial [K00411; EC 7.1.1.8]
  106930666: cytochrome b-c1 complex subunit Rieske, mitochondrial-like [K00411; EC 7.1.1.8]
  cyc1 (106910367): ubiquinol-cytochrome c reductase cytochrome c1 subunit [K00413]
  uqcrc1 (106933601): ubiquinol-cytochrome c reductase core subunit 1 [K00414]
  uqcrh (106904843): cytochrome b-c1 complex subunit 6, mitochondrial-like [K00416]
  uqcrb (106918615): ubiquinol-cytochrome c reductase subunit 7 [K00417]
  uqcrq (106925632): ubiquinol-cytochrome c reductase subunit 8 [K00418]
  uqcr10 (106904841): ubiquinol-cytochrome c reductase subunit 9 [K00419]
  106904235: inorganic pyrophosphatase-like [K01507; EC 3.6.1.1]
  ppa1b (106917942): inorganic pyrophosphatase-like [K01507; EC 3.6.1.1]
  ppa2 (106925457): inorganic pyrophosphatase 2, mitochondrial [K01507; EC 3.6.1.1]
  ppa1a (106927757): inorganic pyrophosphatase-like [K01507; EC 3.6.1.1]
  atp5pb (106918523): F-type H+-transporting ATPase subunit b [K02127]
  atp5mc3a (106924455): F-type H+-transporting ATPase subunit c [K02128]
  106928198: F-type H+-transporting ATPase subunit c [K02128]
  atp5mf (106933464): F-type H+-transporting ATPase subunit f [K02130]
  atp5pf (106927432): F-type H+-transporting ATPase subunit 6 [K02131]
  atp5f1a (106912585): F-type H+-transporting ATPase subunit alpha [K02132]
  106924719: F-type H+-transporting ATPase subunit alpha [K02132]
  atp5f1b (106930316): ATP synthase subunit beta, mitochondrial [K02133; EC 7.1.2.2]
  atp5f1d (106929490): F-type H+-transporting ATPase subunit delta [K02134]
  atp5f1e (106920238): F-type H+-transporting ATPase subunit epsilon [K02135]
  atp5f1c (106917115): F-type H+-transporting ATPase subunit gamma [K02136]
  atp5po (106925645): F-type H+-transporting ATPase subunit O [K02137]
  atp5pd (106916407): F-type H+-transporting ATPase subunit d [K02138]
  atp5mg (106919488): F-type H+-transporting ATPase subunit g [K02140]
  atp5l (106924535): F-type H+-transporting ATPase subunit g [K02140]
  atp6v1h (106923681): V-type H+-transporting ATPase subunit H [K02144]
  atp6v1ab (106909200): V-type proton ATPase catalytic subunit A [K02145; EC 7.1.2.2]
  106921950: V-type proton ATPase catalytic subunit A-like [K02145; EC 7.1.2.2]
  atp6v0d1 (106923715): V-type H+-transporting ATPase subunit d [K02146]
  atp6v1b2b (106931869): V-type proton ATPase subunit B, brain isoform [K02147]
  atp6v1d (106926838): V-type H+-transporting ATPase subunit D [K02149]
  atp6v1e1b (106914460): V-type H+-transporting ATPase subunit E [K02150]
  atp6v1e1a (106926151): V-type H+-transporting ATPase subunit E [K02150]
  atp6v1f (106926909): V-type H+-transporting ATPase subunit F [K02151]
  atp6v1g1 (106905977): V-type H+-transporting ATPase subunit G [K02152]
  atp6v0e1 (106921766): V-type proton ATPase subunit e 2-like [K02153]
  cox10 (106905924): protoheme IX farnesyltransferase, mitochondrial [K02257; EC 2.5.1.141]
  cox11 (106924751): cytochrome c oxidase assembly protein subunit 11 [K02258]
  cox15 (106904219): cytochrome c oxidase assembly protein COX15 homolog [K02259; EC 1.17.99.9]
  cox17 (106917518): cytochrome c oxidase assembly protein subunit 17 [K02260]
  106907661: cytochrome c oxidase subunit 5A, mitochondrial-like isoform X1 [K02264]
  cox6b2 (106916562): cytochrome c oxidase subunit 6B1 [K02267]
  106919459: cytochrome c oxidase subunit 6B1-like isoform X1 [K02267]
  cox6c (106931958): cytochrome c oxidase subunit 6c [K02268]
  cox7a1 (106906279): cytochrome c oxidase subunit 7A2, mitochondrial-like [K02270]
  cox7b (106909661): cytochrome c oxidase subunit 7b [K02271]
  cox7c (106932977): cytochrome c oxidase subunit 7c [K02272]
  106911825: cytochrome c oxidase subunit 8B, mitochondrial [K02273]
  cox8a (106926365): cytochrome c oxidase subunit 8A, mitochondrial-like [K02273]
  atp6v0b (106906090): V-type H+-transporting ATPase 21kDa proteolipid subunit [K03661]
  atp6ap1a (106925016): V-type H+-transporting ATPase S1 subunit [K03662]
  106927672: V-type H+-transporting ATPase S1 subunit [K03662]
  ndufs4 (106933272): NADH dehydrogenase (ubiquinone) Fe-S protein 4 [K03937]
  ndufs5 (106927366): NADH dehydrogenase (ubiquinone) Fe-S protein 5 [K03938]
  ndufs6 (106924525): NADH dehydrogenase (ubiquinone) Fe-S protein 6 [K03939]
  ndufv3 (106904183): NADH dehydrogenase (ubiquinone) flavoprotein 3 [K03944]
  ndufa1 (106915310): NADH dehydrogenase (ubiquinone) 1 alpha subcomplex subunit 1 [K03945]
  ndufa2 (106918560): NADH dehydrogenase (ubiquinone) 1 alpha subcomplex subunit 2 [K03946]
  ndufa3 (106925372): NADH dehydrogenase (ubiquinone) 1 alpha subcomplex subunit 3 [K03947]
  106905054: cytochrome c oxidase subunit NDUFA4-like [K03948]
  106924115: cytochrome c oxidase subunit NDUFA4-like [K03948]
  106924223: cytochrome c oxidase subunit NDUFA4-like [K03948]
  ndufa5 (106906534): NADH dehydrogenase (ubiquinone) 1 alpha subcomplex subunit 5 [K03949]
  ndufa6 (106915494): NADH dehydrogenase (ubiquinone) 1 alpha subcomplex subunit 6 [K03950]
  ndufa7 (106914020): NADH dehydrogenase (ubiquinone) 1 alpha subcomplex subunit 7 [K03951]
  ndufa8 (106915605): NADH dehydrogenase (ubiquinone) 1 alpha subcomplex subunit 8 [K03952]
  ndufa9a (106926157): NADH dehydrogenase (ubiquinone) 1 alpha subcomplex subunit 9 [K03953]
  ndufab1b (106915214): NADH dehydrogenase (ubiquinone) 1 alpha/beta subcomplex 1, acyl-carrier protein [K03955]
  ndufa11 (106932051): NADH dehydrogenase (ubiquinone) 1 alpha subcomplex subunit 11 [K03956]
  ndufb2 (106924676): NADH dehydrogenase (ubiquinone) 1 beta subcomplex subunit 2 [K03958]
  ndufb3 (106932357): NADH dehydrogenase (ubiquinone) 1 beta subcomplex subunit 3 [K03959]
  ndufb4 (106915726): NADH dehydrogenase (ubiquinone) 1 beta subcomplex subunit 4 [K03960]
  ndufb5 (106930003): NADH dehydrogenase (ubiquinone) 1 beta subcomplex subunit 5 [K03961]
  ndufb6 (106919333): NADH dehydrogenase (ubiquinone) 1 beta subcomplex subunit 6 [K03962]
  ndufb7 (106922056): NADH dehydrogenase (ubiquinone) 1 beta subcomplex subunit 7 [K03963]
  106910278: NADH dehydrogenase [ubiquinone] 1 beta subcomplex subunit 8, mitochondrial-like [K03964]
  ndufb9 (106919929): NADH dehydrogenase (ubiquinone) 1 beta subcomplex subunit 9 [K03965]
  ndufb10 (106914072): NADH dehydrogenase (ubiquinone) 1 beta subcomplex subunit 10 [K03966]
  ndufc1 (106910639): NADH dehydrogenase (ubiquinone) 1 subunit C1 [K03967]
  ndufc2 (106914353): NADH dehydrogenase (ubiquinone) 1 subunit C2 [K03968]
  106907627: cytochrome c [K08738]
  106910161: cytochrome c [K08738]
  106923569: cytochrome c [K08738]
  106923581: cytochrome c [K08738]
  ndufb11 (106926581): NADH dehydrogenase (ubiquinone) 1 beta subcomplex subunit 11 [K11351]
  ndufa12 (106926130): NADH dehydrogenase (ubiquinone) 1 alpha subcomplex subunit 12 [K11352]
  ndufa13 (106933327): NADH dehydrogenase (ubiquinone) 1 alpha subcomplex subunit 13 [K11353]
  lhpp (106921713): phospholysine phosphohistidine inorganic pyrophosphate phosphatase [K11725; EC 3.6.1.1, 3.1.3.-]

The pathway described above: Oxidative phosphorylation - Poecilia mexicana (shortfin molly)
KEGG pathway pmei00190
Class: Metabolism > Energy metabolism

Modules complete in this genome:
  NADH dehydrogenase (ubiquinone) Fe-S protein/flavoprotein complex, mitochondria (M00143)
  Succinate dehydrogenase (ubiquinone) (M00148)
  V-type ATPase, eukaryotes (M00160)
